Organism: Solanum lycopersicum
Source: MapMan bin assignment (PLAZA 5.0)

Component (2):
LOC101250487, LOC101252050

Component (1):
- LOC101250141 (uncharacterized protein At4g33100)

MapMan bin: Lipid metabolism > glycerolipid biosynthesis > phosphatidylethanolamine > mitochondrial phosphatidylserine decarboxylation pathway > phosphatidylserine-transfer-dependent route > UPS2-Mdm35 phospholipid transfer complex
Identifier: 5.2.4.3.1.1
Parent bin: Lipid metabolism > glycerolipid biosynthesis > phosphatidylethanolamine > mitochondrial phosphatidylserine decarboxylation pathway > phosphatidylserine-transfer-dependent route
Child terms with annotated genes: Lipid metabolism > glycerolipid biosynthesis > phosphatidylethanolamine > mitochondrial phosphatidylserine decarboxylation pathway > phosphatidylserine-transfer-dependent route > UPS2-Mdm35 phospholipid transfer complex > component UPS2 (2); Lipid metabolism > glycerolipid biosynthesis > phosphatidylethanolamine > mitochondrial phosphatidylserine decarboxylation pathway > phosphatidylserine-transfer-dependent route > UPS2-Mdm35 phospholipid transfer complex > component Mdm35 (1)
